Pathway: Lysine degradation - Helcococcus kunzii
KEGG pathway hku00310
Organism: Helcococcus kunzii (Prokaryotes > Bacteria > other Bacillota > Helcococcus)
Genes are placed on KEGG's reference pathway by orthology. The organism may not use every step.
Only part of this genome's gene assignments is listed here.
Class: Metabolism > Amino acid metabolism

## Reactions
- Enzyme N6-(dihydrolipoyl)lysine => Enzyme N6-(lipoyl)lysine. Enzyme N6-(dihydrolipoyl)lysine + NAD+ <=> Enzyme N6-(lipoyl)lysine + NADH + H+ (R07618, EC 1.8.1.4). Catalysed by dihydrolipoyl dehydrogenase: lpdA (HIF96_06570), lpdA (HIF96_09095).
